L-homocysteine biosynthesis in Salinispora tropica CNB-440

Class: Amino-acid biosynthesis. Proteins placed by automatic annotation (unreviewed entries).

Sub-pathway: L-homocysteine from S-adenosyl-L-homocysteine
Step 1 of 1: adenosylhomocysteinase (EC 3.13.2.1). Genes: ahcY (Strop_0966, A4X3J2)
  S-adenosyl-L-homocysteine + H2O = L-homocysteine + adenosine [RHEA:21708]
